EMBL GEMs Gordonia soli NBRC 108243: Exchange and demand reactions
Organism: Gordonia soli NBRC 108243
123 reactions.

Boundary reactions, extracellular space, both ways: (S)-Propane-1,2-diol; D-Glucose; H2O; H+; 2-Phosphoglycolate; 3 Hydroxyphenylacetic acid; Chloride; L-alanine-D-glutamate-meso-2,6-diaminoheptanedioate-D-alanine; 5-Methylthio-D-ribose; L-Arabinose; L Arabinitol; 4-Aminobutanoate; Acetaldehyde; N-Acetyl-D-glucosamine; Choline; N-Acetylneuraminate; Phosphate; Acetyl-cystine-bimane; Ammonium; 2-Oxoglutarate; L-Malate; L-Asparagine; L-Glutamine; L-Arginine; Allantoin; Cys-Gly; Maltose; Maltotriose; D Arabinose; Fe3+; L-Lysine; Ornithine; Potassium; L-Proline; Cellobiose; Methanol; Alpha Methyl D glucoside; Beta Methylglucoside; Bimane; Butanesulfonate; Butanesulfonate; Butyrate (n-C4:0); Calcium; Choline sulfate; Citrate; Magnesium; Mn2+; Co2+; Zinc; Succinate; CO2; L-Carnitine; Cytosine; Cu2+; O2; L-Glutamate; Cytidine; Decanoate (n-C10:0); 2-Dehydro-3-deoxy-D-gluconate; Deoxyribose; Ethanolamine; Ethanesulfonate; Ethanesulfonate; Fe2+; Enterochelin; Formamide; Folate; D-Fructose; Fumarate; D-Galactose; Reduced glutathione; Glycine betaine; Oxidized glutathione; Hydrogen peroxide; Guanine; Hydrogen sulfide; 3-hydroxycinnamic acid; Protoheme; Hexanesulfonate; L-Histidine; 4-Hydroxyphenylacetate; 3-(3-hydroxy-phenyl)propionate; Hypoxanthine; Taurine; Isocitrate; Myo-Inositol; Isethionic acid; Isethionate; Lactose; L-Lactate; Maltoheptaose; L-Methionine; Molybdate; Undecaprenyl-diphospho-N-acetylmuramoyl-(N-acetylglucosamine)-L-ala-D-glu-meso-2,6-diaminopimeloyl-D-ala-D-ala; Methanesulfonate; Nitrite; Nitric oxide; Undecaprenyl diphosphate galactose-rhamnose-mannose-abequose-acetyl; Octanoate (n-C8:0); Phenylacetic acid; Phthiocerol dimycocerosate A (Mtb); (R)-Pantothenate; Propionate (n-C3:0); Putrescine; Pyruvate; Sulfate; Urate; Spermidine; Urea; D-Ribose; Salmochelin-S4; D-Sorbitol; Shikimate; Sulfur; Sulfoacetate; Trehalose; Thiosulfate; Uracil; Vanillate; D-Xylose.
Boundary reactions, cytosol, leaves the system: 4-Hydroxy-benzyl alcohol; Bis-molybdopterin guanine dinucleotide; Siroheme.